Organism: Rhodothalassium salexigens DSM 2132. Proteins placed by automatic annotation (unreviewed entries).

Sub-pathway: L-homoserine from L-aspartate
Step 1 of 3: aspartate kinase (EC 2.7.2.4). Genes: EV659_104246 (A0A4R2PKS4)
  L-aspartate + ATP = 4-phospho-L-aspartate + ADP [RHEA:23776]
Step 2 of 3: aspartate-semialdehyde dehydrogenase (EC 1.2.1.11). Genes: asd (EV659_10314, A0A4R2PMZ5)
  L-aspartate 4-semialdehyde + phosphate + NADP(+) = 4-phospho-L-aspartate + NADPH + H(+) [RHEA:24284]

Sub-pathway: L-methionine from L-homocysteine (MetE route)
Step 1 of 1: 5-methyltetrahydropteroyltriglutamate--homocysteine S-methyltransferase (EC 2.1.1.14). Genes: metE (EV659_102315, A0A4V2SQ76)
  5-methyltetrahydropteroyltri-L-glutamate + L-homocysteine = tetrahydropteroyltri-L-glutamate + L-methionine [RHEA:21196]

Sub-pathway: L-methionine from L-homocysteine (MetH route)
Step 1 of 1: methionine synthase (EC 2.1.1.13). Genes: EV659_10170 (A0A4R2PSU2)
  (6S)-5-methyl-5,6,7,8-tetrahydrofolate + L-homocysteine = (6S)-5,6,7,8-tetrahydrofolate + L-methionine [RHEA:11172]

Not placed at a step:
Other members. Genes: EV659_10656 (A0A4R2PH78)

Pathway: L-methionine biosynthesis via de novo pathway (amino-acid biosynthesis) in Rhodothalassium salexigens DSM 2132.
